XMP biosynthesis via de novo pathway in Corynebacterium variabile

Class: Purine metabolism. Proteins placed by automatic annotation (unreviewed entries).

Sub-pathway: XMP from IMP
Step 1 of 1: IMP dehydrogenase (EC 1.1.1.205). Genes: guaB (CVAR292_00183, A0A0X2NJE4)
  IMP + NAD(+) + H2O = XMP + NADH + H(+) [RHEA:11708]
